Pathway: Mitophagy - animal - Ptychodera flava
KEGG pathway pfll04137
Organism: Ptychodera flava (Eukaryotes > Animals > other Deuterostomes > Hemichordates)
The steps and any description are KEGG's general ones. This genome's genes are matched to them by orthology.
Class: Cellular Processes > Transport and catabolism

[Interactions and regulation (reference wiring, genes placed by orthology)]
* 139147734 [AMFR] activates the complex of 139116246 [RP-L40e] group (139116246 [RP-L40e], 139149316 [RP-S27Ae], 139139020 [UBB], 139134042 [UBB_C], 139139235 [UBB_C]) + 139145213 [MFN2] group (139145213 [MFN2], 139151913 [RHOT1], 139121782 [FKBP8], 139129638 [TOM70]) by ubiquitination.
* 139151901 [SMURF] activates the complex of 139116246 [RP-L40e] group + 139145213 [MFN2] group by ubiquitination.
* 139114104 [TRAF2] group (139114104 [TRAF2], 139114233 [TRAF2], 139114234 [TRAF2], 139114235 [TRAF2], 139114422 [TRAF2], 139114503 [TRAF2], 139114504 [TRAF2], 139114647 [TRAF2], 139114690 [TRAF2], 139114787 [TRAF2], 139120007 [TRAF2], 139131098 [TRAF2], 139131102 [TRAF2], 139133497 [TRAF2], 139133556 [TRAF2], 139137398 [TRAF2], 139138772 [TRAF2], 139138773 [TRAF2], 139138810 [TRAF2], 139138811 [TRAF2], 139143383 [TRAF2], 139143893 [TRAF2], 139143895 [TRAF2], 139143897 [TRAF2], 139152536 [TRAF2], 139152537 [TRAF2], 139152538 [TRAF2], 139152543 [TRAF2], 139152692 [TRAF2], 139152793 [TRAF2], 139152795 [TRAF2], 139152796 [TRAF2], 139152806 [TRAF2], 139152807 [TRAF2], 139152810 [TRAF2], 139152812 [TRAF2], 139152813 [TRAF2]) activates the complex of 139116246 [RP-L40e] group + 139145213 [MFN2] group by ubiquitination.
* 139119900 [MARCH5] activates the complex of 139116246 [RP-L40e] group + 139145213 [MFN2] group by ubiquitination.
* The complex of 139137674 [PINK1] + 139126248 [TOM40] + 139129638 [TOM70] + 139149840 [TOM20] activates 139139748 [SIAH1], 139121976 [ARIH1] and 139143702 [BECN].
* The complex of 139137674 [PINK1] + 139126248 [TOM40] + 139129638 [TOM70] + 139149840 [TOM20] activates 139142125 [PARK2] by phosphorylation.
* 139121976 [ARIH1] activates the complex of 139116246 [RP-L40e] group + 139145213 [MFN2] group by ubiquitination.
* 139139748 [SIAH1] activates the complex of 139116246 [RP-L40e] group + 139145213 [MFN2] group by ubiquitination.
* 139142125 [PARK2] activates the complex of 139116246 [RP-L40e] group + 139145213 [MFN2] group by ubiquitination.
* 139142125 [PARK2] inhibits 139145213 [MFN2].
* 139145213 [MFN2] binds 139136801 [OPA1]/139136802 [OPA1].
* 139135208 [HUWE1]/139135242 [HUWE1] activates the complex of 139116246 [RP-L40e] group + 139145213 [MFN2] group by ubiquitination.
* 139145176 [MUL1]/139146070 [MUL1] activates the complex of 139116246 [RP-L40e] group + 139145213 [MFN2] group by ubiquitination.
* 139135030 [TBK1] activates 139131561 [SQSTM1] by phosphorylation.
* 139131561 [SQSTM1] binds 139137012 [GABARAP] group (139137012 [GABARAP], 139147093 [GABARAP], 139140330 [MAP1LC], 139149815 [MAP1LC]).
* 139125076 [USP8] activates 139142125 [PARK2].
* 139135396 [USP15] inhibits 139145213 [MFN2] group.
* 139145213 [MFN2] group binds 139128521 [TAX1BP1], 139131561 [SQSTM1] and 139143273 [NBR1].
* 139128521 [TAX1BP1] binds 139137012 [GABARAP] group.
* 139143273 [NBR1] binds 139137012 [GABARAP] group.
* 139145230 [USP30] inhibits 139145213 [MFN2] group.
* 139148356 [CSNK2A]/139114579 [CSNK2B]/139129755 [CSNK2B] inhibits 139119420 [FUNDC1] by phosphorylation.
* 139119420 [FUNDC1] binds 139137012 [GABARAP] group.
* 139145622 [PGAM5] inhibits 139119420 [FUNDC1] by dephosphorylation.
* 139120444 [BNIP3] binds 139137012 [GABARAP] group.
* 139120425 [EIF2AK3] activates 139133808 [EIF2S1]/139133844 [EIF2S1] by phosphorylation.
* 139133808 [EIF2S1]/139133844 [EIF2S1] activates 139151709 [ATF4].
* 139151709 [ATF4] induces expression of 139142125 [PARK2].
* 139114706 [KRAS]/139140380 [MRAS]/139152672 [RRAS2] indirectly activates 139150179 [HIF1A].
* 139150179 [HIF1A] induces expression of 139120444 [BNIP3].
* 139123142 [JNK] activates 139139388 [JUN] by phosphorylation.
* 139121782 [FKBP8] binds 139137012 [GABARAP] group.
* 139145176 [MUL1]/139146070 [MUL1] binds 139137012 [GABARAP] group.
* 139131673 [SAM50] binds 139137012 [GABARAP] group.
* 139137722 [PHB2] binds 139137012 [GABARAP] group.
* 139120882 [MTX]/139121282 [MTX]/139122188 [MTX] binds 139137012 [GABARAP] group.
* 139145074 [RABGEF1] activates 139143533 [RAB5B]/139143552 [RAB5B].
* The complex of 139116818 [MON1] + 139151311 [CCZ1] activates 139135497 [RAB7A] group (139135497 [RAB7A], 139151464 [RAB7A], 139151467 [RAB7A], 139151468 [RAB7A]).
* 139142125 [PARK2] indirectly activates 139135723 [MITF].
* 139118899 [FIS1] activates 139151121 [TBC1D15].
* 139151121 [TBC1D15] activates 139135497 [RAB7A] group.

[Genes]
* 139137674: serine/threonine-protein kinase Pink1, mitochondrial-like [K05688; EC 2.7.11.1]
* 139126248: mitochondrial import receptor subunit TOM40 homolog [K11518]
* 139149840: mitochondrial import receptor subunit TOM20 homolog [K17770]
* 139129638: mitochondrial import receptor subunit TOM70-like [K17768]
* 139142125: E3 ubiquitin-protein ligase parkin-like [K04556; EC 2.3.2.31]
* 139119900: E3 ubiquitin-protein ligase MARCHF5-like [K10660; EC 2.3.2.27]
* 139114104: TNF receptor-associated factor 2-like [K03173; EC 2.3.2.27]
* 139114233: TNF receptor-associated factor 2-like [K03173; EC 2.3.2.27]
* 139114234: TNF receptor-associated factor 2-like [K03173; EC 2.3.2.27]
* 139114235: TNF receptor-associated factor 2-like [K03173; EC 2.3.2.27]
* 139114422: TNF receptor-associated factor 2-like [K03173; EC 2.3.2.27]
* 139114503: TNF receptor-associated factor 2-like [K03173; EC 2.3.2.27]
* 139114504: TNF receptor-associated factor 2-like [K03173; EC 2.3.2.27]
* 139114647: TNF receptor-associated factor 2-like isoform X1 [K03173; EC 2.3.2.27]
* 139114690: TNF receptor-associated factor 2-like [K03173; EC 2.3.2.27]
* 139114787: TNF receptor-associated factor 2-like [K03173; EC 2.3.2.27]
* 139120007: TNF receptor-associated factor 2-like isoform X1 [K03173; EC 2.3.2.27]
* 139131098: TNF receptor-associated factor 2-like [K03173; EC 2.3.2.27]
* 139131102: TNF receptor-associated factor 2-like [K03173; EC 2.3.2.27]
* 139133497: TNF receptor-associated factor 2-like [K03173; EC 2.3.2.27]
* 139133556: TNF receptor-associated factor 2-like [K03173; EC 2.3.2.27]
* 139137398: TNF receptor-associated factor 2-like [K03173; EC 2.3.2.27]
* 139138772: TNF receptor-associated factor 2-like isoform X1 [K03173; EC 2.3.2.27]
* 139138773: TNF receptor-associated factor 2-like [K03173; EC 2.3.2.27]
* 139138810: TNF receptor-associated factor 2-like [K03173; EC 2.3.2.27]
* 139138811: TNF receptor-associated factor 2-like isoform X1 [K03173; EC 2.3.2.27]
* 139143383: TNF receptor-associated factor 2-like [K03173; EC 2.3.2.27]
* 139143893: TNF receptor-associated factor 2-like isoform X1 [K03173; EC 2.3.2.27]
* 139143895: TNF receptor-associated factor 2-like isoform X1 [K03173; EC 2.3.2.27]
* 139143897: TNF receptor-associated factor 2-like [K03173; EC 2.3.2.27]
* 139152536: TNF receptor-associated factor 2-like [K03173; EC 2.3.2.27]
* 139152537: TNF receptor-associated factor 2-like isoform X1 [K03173; EC 2.3.2.27]
* 139152538: TNF receptor-associated factor 2-like isoform X1 [K03173; EC 2.3.2.27]
* 139152543: TNF receptor-associated factor 2-like [K03173; EC 2.3.2.27]
* 139152692: TNF receptor-associated factor 3-like [K03173; EC 2.3.2.27]
* 139152793: TNF receptor-associated factor 2-like [K03173; EC 2.3.2.27]
* 139152795: TNF receptor-associated factor 2-like [K03173; EC 2.3.2.27]
* 139152796: TNF receptor-associated factor 2-like [K03173; EC 2.3.2.27]
* 139152806: TNF receptor-associated factor 2-like isoform X1 [K03173; EC 2.3.2.27]
* 139152807: TNF receptor-associated factor 2-like [K03173; EC 2.3.2.27]
* 139152810: TNF receptor-associated factor 2-like [K03173; EC 2.3.2.27]
* 139152812: TNF receptor-associated factor 2-like [K03173; EC 2.3.2.27]
* 139152813: TNF receptor-associated factor 2-like isoform X1 [K03173; EC 2.3.2.27]
* 139151901: E3 ubiquitin-protein ligase SMURF2-like [K04678; EC 2.3.2.26]
* 139147734: E3 ubiquitin-protein ligase AMFR-like [K10636; EC 2.3.2.36]
* 139145176: mitochondrial ubiquitin ligase activator of NFKB 1-like [K15688; EC 2.3.2.27]
* 139146070: mitochondrial ubiquitin ligase activator of NFKB 1-like [K15688; EC 2.3.2.27]
* 139135208: LOW QUALITY PROTEIN: E3 ubiquitin-protein ligase HUWE1-like [K10592; EC 2.3.2.26]
* 139135242: E3 ubiquitin-protein ligase HUWE1-like [K10592; EC 2.3.2.26]
* 139139748: LOW QUALITY PROTEIN: E3 ubiquitin-protein ligase SIAH1-like [K04506; EC 2.3.2.27]
* 139121976: E3 ubiquitin-protein ligase arih1-like isoform X1 [K11968; EC 2.3.2.31]
* 139145213: LOW QUALITY PROTEIN: mitofusin-2-like [K06030; EC 3.6.5.-]
* 139151913: mitochondrial Rho GTPase 1-A-like isoform X1 [K07870; EC 3.6.5.-]
* 139116246: ubiquitin-ribosomal protein eL40 fusion protein [K02927]
* 139149316: ubiquitin-ribosomal protein eS31 fusion protein [K02977]
* 139139020: uncharacterized protein [K04551]
* 139134042: polyubiquitin-C [K08770]
* 139139235: polyubiquitin-C-like [K08770]
* 139128521: tax1-binding protein 1 homolog B-like [K21347]
* 139131561: sequestosome-1-like [K14381]
* 139143273: LOW QUALITY PROTEIN: next to BRCA1 gene 1 protein-like [K17987]
* 139135030: serine/threonine-protein kinase TBK1-like isoform X1 [K05410; EC 2.7.11.10]
* 139137012: gamma-aminobutyric acid receptor-associated protein [K08341]
* 139147093: gamma-aminobutyric acid receptor-associated protein-like 2 [K08341]
* 139140330: microtubule-associated proteins 1A/1B light chain 3A-like [K10435]
* 139149815: microtubule-associated proteins 1A/1B light chain 3C-like [K10435]
* 139143702: beclin-1-like [K08334]
* 139125076: LOW QUALITY PROTEIN: ubiquitin carboxyl-terminal hydrolase 8-like [K11839; EC 3.4.19.12]
* 139135396: ubiquitin carboxyl-terminal hydrolase 15-like [K21343; EC 3.4.19.12]
* 139145230: ubiquitin carboxyl-terminal hydrolase 30-like isoform X1 [K11851; EC 3.4.19.12]
* 139145622: serine/threonine-protein phosphatase PGAM5, mitochondrial-like isoform X1 [K15637; EC 3.1.3.16]
* 139148356: casein kinase II subunit alpha isoform X1 [K03097; EC 2.7.11.1]
* 139114579: casein kinase II subunit beta isoform X1 [K03115]
* 139129755: casein kinase II subunit beta-like [K03115]
* 139119420: FUN14 domain-containing protein 1B-like isoform X1 [K17986]
* 139120444: BCL2/adenovirus E1B 19 kDa protein-interacting protein 3-like [K15464]
* 139121782: peptidyl-prolyl cis-trans isomerase FKBP8-like [K09574; EC 5.2.1.8]
* 139131673: sorting and assembly machinery component 50 homolog B-like [K07277]
* 139137722: prohibitin-2-like [K17081]
* 139120882: metaxin-2-like isoform X1 [K17776]
* 139121282: metaxin-1-like [K17776]
* 139122188: metaxin-1-like [K17776]
* 139120425: eukaryotic translation initiation factor 2-alpha kinase 3-like [K08860; EC 2.7.11.1]
* 139133808: LOW QUALITY PROTEIN: eukaryotic translation initiation factor 2 subunit 1-like [K03237]
* 139133844: LOW QUALITY PROTEIN: eukaryotic translation initiation factor 2 subunit 1-like [K03237]
* 139151709: cyclic AMP-dependent transcription factor ATF-5-like [K04374]
* 139123142: stress-activated protein kinase JNK-like [K04440; EC 2.7.11.24]
* 139139388: transcription factor Jun-like [K04448]
* 139114706: GTPase NRas-like [K07827]
* 139140380: ras-related protein M-Ras-like [K07831]
* 139152672: ras-related protein R-Ras2-like [K07830]
* 139150179: hypoxia-inducible factor 1-alpha-like isoform X1 [K08268]
* 139142455: forkhead box protein O-like [K09408]
* 139135723: microphthalmia-associated transcription factor-like isoform X1 [K09455]
* 139145074: rab5 GDP/GTP exchange factor-like [K20131]
* 139143533: ras-related protein Rab-5C-like [K07888]
* 139143552: ras-related protein Rab-5C-like [K07888]
* 139116818: vacuolar fusion protein MON1 homolog A-like [K20195]
* 139151311: vacuolar fusion protein CCZ1 homolog isoform X1 [K27045]
* 139135497: ras-related protein Rab-7a [K07897; EC 3.6.5.2]
* 139151464: ras-related protein Rab-7a-like [K07897; EC 3.6.5.2]
* 139151467: ras-related protein Rab-7a-like [K07897; EC 3.6.5.2]
* 139151468: ras-related protein rab7-like [K07897; EC 3.6.5.2]
* 139151121: TBC1 domain family member 15-like [K20168]
* 139118899: mitochondrial fission 1 protein-like [K17969]
* 139140912: autophagy-related protein 9A-like [K17907]
* 139136801: dynamin-like GTPase OPA1, mitochondrial isoform X1 [K17079; EC 3.6.5.5]
* 139136802: dynamin-like GTPase OPA1, mitochondrial [K17079; EC 3.6.5.5]
* 139139322: transitional endoplasmic reticulum ATPase [K13525]
* 139117947
